Organism: Lophiostoma macrostomum CBS 122681. Proteins placed by automatic annotation (unreviewed entries).

Other members. Genes: K491DRAFT_159985 (A0A6A6STW3), K491DRAFT_706742 (A0A6A6SXV9), K491DRAFT_741916 (A0A6A6TBP1)

Pathway: protein sumoylation (protein modification) in Lophiostoma macrostomum CBS 122681.
